Chitinibacteraceae bacterium HSL-7
==================================

Carbohydrate-active enzymes of this genome, by CAZy family (locus or protein name [GenBank protein]).
Taxonomy ID: 3456123
Lineage: cellular organisms; Bacteria; Pseudomonadati; Pseudomonadota; Betaproteobacteria; Neisseriales; Chitinibacteraceae; Chitinirhabdus
Glycoside Hydrolases (GH) in 36 proteins; GlycosylTransferases (GT) in 36 proteins; Polysaccharide Lyases (PL) in 1 proteins; Carbohydrate Esterases (CE) in 4 proteins; Auxiliary Activitys (AA) in 1 proteins; Carbohydrate-Binding Modules (CBM) in 55 proteins

GH3
  ACTSKR_11730 [XZG69322.1]
  ACTSKR_13195 (NagZ) [XZG69596.1]
  ACTSKR_07940 [XZG71774.1]
GH9
  ACTSKR_10840 [XZG69149.1]
GH13
  ACTSKR_14025 [XZG69759.1]
GH18
  ACTSKR_03560 [XZG70957.1]
  ACTSKR_05975 [XZG71407.1]
  ACTSKR_10940 (fragment) [XZG69168.1]
GH18+CBM5
  ACTSKR_11690 [XZG69314.1]
  ACTSKR_11685 [XZG69313.1]
GH18+CBM5+CBM12+GH18
  ACTSKR_03900 [XZG71025.1]
GH20
  ACTSKR_04565 [XZG71146.1]
GH23
  ACTSKR_01685 [XZG70591.1]
  ACTSKR_16205 [XZG70168.1]
  ACTSKR_09500 [XZG68888.1]
  ACTSKR_09400 [XZG68868.1]
  ACTSKR_13360 [XZG69628.1]
GH23+CBM50+CBM50+CBM50+CBM50
  ACTSKR_12385 [XZG69444.1]
GH24
  ACTSKR_07755 [XZG71740.1]
  ACTSKR_11255 [XZG69229.1]
GH73
  ACTSKR_06325 (FlgJ) [XZG71472.1]
GH102
  ACTSKR_05435 (MltA) [XZG71312.1]
GH103
  ACTSKR_08915 (MltB) [XZG68777.1]
GT2
  ACTSKR_01845 [XZG70623.1]
  ACTSKR_02680 [XZG70787.1]
  ACTSKR_02775 [XZG70806.1]
  ACTSKR_02765 [XZG70804.1]
  ACTSKR_12480 [XZG69463.1]
  ACTSKR_08380 [XZG71859.1]
  ACTSKR_02050 [XZG70662.1]
  ACTSKR_02635 [XZG70778.1]
  ACTSKR_02030 [XZG70658.1]
  ACTSKR_02710 [XZG70793.1]
  ACTSKR_03865 [XZG71018.1]
GT2+GTnc
  ACTSKR_12155 [XZG71928.1]
GT4
  ACTSKR_01860 [XZG70626.1]
  ACTSKR_02240 [XZG70699.1]
  ACTSKR_12465 [XZG69460.1]
  ACTSKR_01865 [XZG70627.1]
  ACTSKR_06570 [XZG71517.1]
GT5
  ACTSKR_14050 (GlgA) [XZG69763.1]
GT9
  ACTSKR_00415 [XZG70348.1]
  ACTSKR_01855 (RfaQ) [XZG70625.1]
  ACTSKR_13150 (WaaF) [XZG69587.1]
  ACTSKR_01870 [XZG70628.1]
GT19
  ACTSKR_09370 (LpxB) [XZG68863.1]
GT26
  ACTSKR_12455 [XZG69458.1]
GT28
  ACTSKR_01795 (MurG) [XZG70613.1]
GT30
  ACTSKR_00410 (WaaA) [XZG70347.1]
GT35
  ACTSKR_14055 (GlgP) [XZG69764.1]
GT51
  ACTSKR_01945 (PbpC) [XZG70643.1]
  ACTSKR_03455 (MtgA) [XZG70936.1]
  ACTSKR_00235 [XZG70319.1]
GT52
  ACTSKR_02760 [XZG70803.1]
GT104
  ACTSKR_05960 (EarP) [XZG71404.1]
GT119
  ACTSKR_01790 (FtsW) [XZG70612.1]
  ACTSKR_03620 (RodA) [XZG70969.1]
GTnc
  ACTSKR_05955 [XZG71403.1]
PL15
  ACTSKR_12460 (fragment) [XZG69459.1]
CE4
  ACTSKR_13565 [XZG69669.1]
CE9
  ACTSKR_03700 [XZG70985.1]
CE11
  ACTSKR_01825 (LpxC) [XZG70619.1]
AA10+CBM12+CBM5
  ACTSKR_04805 [XZG71193.1]
CBM2+CBM16
  ACTSKR_09080 [XZG68808.1]
CBM5
  ACTSKR_11695 [XZG69315.1]
  ACTSKR_15135 [XZG69958.1]
  ACTSKR_16410 [XZG71941.1]
  ACTSKR_00390 [XZG70343.1]
CBM5+CBM12
  ACTSKR_11660 [XZG69308.1]
CBM5+CBM12+GH19
  ACTSKR_13165 [XZG69590.1]
CBM5+CBM5
  ACTSKR_03030 [XZG70855.1]
  ACTSKR_02215 [XZG70695.1]
  ACTSKR_02210 [XZG70694.1]
  ACTSKR_07245 [XZG71645.1]
  ACTSKR_15280 [XZG69987.1]
CBM5+CBM5+GH18
  ACTSKR_10245 [XZG69032.1]
CBM5+CBM5+GH19
  ACTSKR_01615 [XZG70577.1]
CBM5+GH18+CE2
  ACTSKR_10225 [XZG69028.1]
CBM12
  ACTSKR_02225 [XZG70697.1]
CBM12+CBM12
  ACTSKR_06515 [XZG71508.1]
CBM12+CBM12+CBM5+GH18
  ACTSKR_09185 [XZG68828.1]
CBM12+CBM5
  ACTSKR_01515 [XZG70561.1]
  ACTSKR_00655 [XZG70394.1]
  ACTSKR_04810 [XZG71194.1]
CBM12+CBM5+GH18
  ACTSKR_15120 [XZG71937.1]
  ACTSKR_15125 [XZG69956.1]
  ACTSKR_16440 [XZG70214.1]
  ACTSKR_09180 [XZG71918.1]
  ACTSKR_15115 [XZG69955.1]
  ACTSKR_09175 (fragment) [XZG68827.1]
  ACTSKR_03020 [XZG70853.1]
CBM48+GH13
  ACTSKR_14035 (GlgX) [XZG69760.1]
CBM50
  ACTSKR_05225 [XZG71270.1]
  ACTSKR_08545 [XZG71885.1]
  ACTSKR_07070 [XZG71613.1]
  ACTSKR_15015 [XZG69943.1]
  ACTSKR_05500 [XZG71319.1]